Pathway: Monobactam biosynthesis - Sporosarcina psychrophila
KEGG pathway spsy00261
Organism: Sporosarcina psychrophila (Prokaryotes > Bacteria > Bacilli > Sporosarcina)
The steps and any description are KEGG's general ones. This genome's genes are matched to them by orthology.
Class: Metabolism > Biosynthesis of other secondary metabolites

Monobactams are beta-lactam antibiotics containing a monocyclic beta-lactam nucleus, which is structurally different from penicillin and cephalosporin core structures with another fused ring. This diagram shows biosynthesis of nocardicin A, a naturally occurring monobactam, via the pentapeptide formed by condensation of L-4-hydroxyphenylglycine (L-pHPG), L-arginine and L-serine. Other naturally occurring monobactams are also shown but the biosynthetic pathway is not yet fully characterized. Sulfazecin and other 3-aminomonobactamic acid derivatives are derived from serine or threonine, and tabtoxinine-beta-lactam is a phytotoxin. Aztreonam, a synthetic monobactam originally isolated as SQ 26,180 from Chromobacterium violaceum, is the first clinically used monobactam.

Reactions:
- L-Aspartate => 4-Phospho-L-aspartate. ATP + L-Aspartate <=> ADP + 4-Phospho-L-aspartate (R00480, EC 2.7.2.4). Catalysed by aspartate kinase: AZE41_08115, AZE41_16165, AZE41_21920.
- Sulfate => Adenylyl sulfate. ATP + Sulfate <=> Diphosphate + Adenylyl sulfate (R00529, EC 2.7.7.4). Catalysed by sulfate adenylyltransferase: sat (AZE41_10440), AZE41_14675.
- Pyruvate + L-Aspartate 4-semialdehyde => (2S,4S)-4-Hydroxy-2,3,4,5-tetrahydrodipicolinate. L-Aspartate 4-semialdehyde + Pyruvate <=> (2S,4S)-4-Hydroxy-2,3,4,5-tetrahydrodipicolinate + H2O (R10147, EC 4.3.3.7). Catalysed by 4-hydroxy-tetrahydrodipicolinate synthase: AZE41_03370, AZE41_13960, AZE41_15265, AZE41_18805.
- (2S,4S)-4-Hydroxy-2,3,4,5-tetrahydrodipicolinate => 2,3,4,5-Tetrahydrodipicolinate. 2,3,4,5-Tetrahydrodipicolinate + NAD+ + H2O <=> (2S,4S)-4-Hydroxy-2,3,4,5-tetrahydrodipicolinate + NADH + H+ (R04198, EC 1.17.1.8). Catalysed by 4-hydroxy-tetrahydrodipicolinate reductase: AZE41_13420.
- (2S,4S)-4-Hydroxy-2,3,4,5-tetrahydrodipicolinate => 2,3,4,5-Tetrahydrodipicolinate. 2,3,4,5-Tetrahydrodipicolinate + NADP+ + H2O <=> (2S,4S)-4-Hydroxy-2,3,4,5-tetrahydrodipicolinate + NADPH + H+ (R04199, EC 1.17.1.8). Catalysed by 4-hydroxy-tetrahydrodipicolinate reductase: AZE41_13420.

Other genes on the map:
- AZE41_15270: aspartate-semialdehyde dehydrogenase [K00133; EC 1.2.1.11]
